Organism: Amycolatopsis marina. Proteins placed by automatic annotation (unreviewed entries).

Sub-pathway: 7,8-diaminononanoate from 8-amino-7-oxononanoate (SAM route)
Step 1 of 1: adenosylmethionine--8-amino-7-oxononanoate transaminase (EC 2.6.1.62). Genes: bioA (SAMN05216266_10985, A0A1I1AGX5)
  (8S)-8-amino-7-oxononanoate + S-adenosyl-L-methionine = S-adenosyl-4-methylsulfanyl-2-oxobutanoate + (7R,8S)-7,8-diammoniononanoate [RHEA:16861]

Sub-pathway: biotin from 7,8-diaminononanoate
Step 1 of 2: dethiobiotin synthase (EC 6.3.3.3). Genes: bioD (SAMN05216266_10987, A0A1I1AF98)
  (7R,8S)-7,8-diammoniononanoate + CO2 + ATP = (4R,5S)-dethiobiotin + ADP + phosphate + 3 H(+) [RHEA:15805]
Step 2 of 2: biotin synthase (EC 2.8.1.6). Genes: bioB (SAMN05216266_10988, A0A1I1AF51)
  (4R,5S)-dethiobiotin + (sulfur carrier)-SH + 2 reduced [2Fe-2S]-[ferredoxin] + 2 S-adenosyl-L-methionine = (sulfur carrier)-H + biotin + 2 5'-deoxyadenosine + 2 L-methionine + 2 oxidized [2Fe-2S]-[ferredoxin] [RHEA:22060]

Not placed at a step:
Other members. Genes: SAMN05216266_13414 (A0A1I1CMK7)

Pathway: biotin biosynthesis (cofactor biosynthesis) in Amycolatopsis marina.
